EMBL GEMs Gillisia marina CBA3202: Alanine and Aspartate Metabolism
Organism: Gillisia marina CBA3202
7 reactions and 7 genes.
The model file names no subsystems; reactions are grouped by the subsystem or pathway that their identifiers have in BiGG, VMH, KEGG or MetaCyc, so a group may be only a fragment of its pathway.

- L-Alanine ⇌ D-Alanine in the cytosol. Alanine racemase (EC 5.1.1.1), encoded by WP_010230186.1.
- 2-Oxoglutarate + L-Alanine ⇌ L-Glutamate + Pyruvate in the cytosol. L-alanine transaminase (EC 2.6.1.2), encoded by WP_010228617.1.
- 2-Oxoglutarate + L-Aspartate ⇌ L-Glutamate + Oxaloacetate in the cytosol. Aspartate transaminase (EC 2.6.1.1), encoded by WP_010228617.1 or WP_010228927.1 or WP_010230666.1.
- 4-Phospho-L-aspartate + H+ + Nicotinamide adenine dinucleotide phosphate - reduced → L-Aspartate 4-semialdehyde + Nicotinamide adenine dinucleotide phosphate + Phosphate in the cytosol. Aspartate semialdehyde dehydrogenase  irreversible (EC 1.2.1.11), no gene assigned.
- L-Asparagine + H2O → L-Aspartate + Ammonium in the periplasm. L-asparaginase (EC 3.5.1.38), encoded by WP_010230267.1.
- L-Asparagine + H2O → L-Aspartate + Ammonium in the cytosol. L-asparaginase (EC 3.5.1.38), encoded by WP_010227425.1 or WP_010230267.1.
- L-Aspartate + ATP + L-Glutamine + H2O → AMP + L-Asparagine + L-Glutamate + H+ + Diphosphate in the cytosol. Asparagine synthase (glutamine-hydrolysing) (EC 6.3.5.4), encoded by WP_010228660.1.